One subsystem of EMBL GEMs Kordiimonas gwangyangensis DSM 19435 JCM 12864, a genome-scale metabolic model of Kordiimonas gwangyangensis DSM 19435 JCM 12864: 3 reactions and 3 genes.
The model file names no subsystems; reactions are grouped by the subsystem or pathway that their identifiers have in BiGG, VMH, KEGG or MetaCyc, so a group may be only a fragment of its pathway.

reaction | equation | compartment | EC | gene rule | PMID
Adenosine 5'-phosphosulfate reductase; | Adenosine 5'-phosphosulfate + Reduced thioredoxin -> AMP + 2 H+ + Sulfite + Oxidized thioredoxin | cytosol | 1.8.4.10 | WP_020398073.1 | -
Sulfite reductase (NADPH2) | 5 H+ + 3 Nicotinamide adenine dinucleotide phosphate - reduced + Sulfite -> 3 H2O + Hydrogen sulfide + 3 Nicotinamide adenine dinucleotide phosphate | cytosol | 1.8.1.2 | WP_020398071.1 and WP_020399038.1 | -
Sulfite reductase (menaquinol) periplasmic | 3 Menaquinol 8 [cytosol] + 2 H+ [periplasm] + Sulfite [periplasm] -> 3 Menaquinone 8 [cytosol] + 3 H2O [periplasm] + Hydrogen sulfide [periplasm] | several | - | - | -

Subsystem: Sulfur metabolism